UMP biosynthesis via salvage pathway in Roseivivax sediminis

Class: Pyrimidine metabolism. Proteins placed by automatic annotation (unreviewed entries).

Sub-pathway: UMP from uracil
Step 1 of 1: uracil phosphoribosyltransferase (EC 2.4.2.9). Genes: upp (SAMN04515678_104276, A0A1I1WE84)
  UMP + diphosphate = 5-phospho-alpha-D-ribose 1-diphosphate + uracil [RHEA:13017]
